Organism: Idiomarina seosinensis. Proteins placed by automatic annotation (unreviewed entries).

Sub-pathway: D-ribose 5-phosphate from D-ribulose 5-phosphate (non-oxidative stage)
Step 1 of 1: ribose-5-phosphate isomerase (EC 5.3.1.6). Genes: rpiA (CWI81_10065, A0A432ZBN2)
  aldehydo-D-ribose 5-phosphate = D-ribulose 5-phosphate [RHEA:14657]

Sub-pathway: D-ribulose 5-phosphate from D-glucose 6-phosphate (oxidative stage)
Step 1 of 3: glucose-6-phosphate dehydrogenase (NADP(+)) (EC 1.1.1.49); glucose-6-phosphate dehydrogenase [NAD(P)(+)] (EC 1.1.1.363). Genes: zwf (CWI81_04200, A0A432ZI67)
  D-glucose 6-phosphate + NADP(+) = 6-phospho-D-glucono-1,5-lactone + NADPH + H(+) [RHEA:15841]
Step 2 of 3: 6-phosphogluconolactonase (EC 3.1.1.31). Genes: pgl (CWI81_04195, A0A432ZJZ0)
  6-phospho-D-glucono-1,5-lactone + H2O = 6-phospho-D-gluconate + H(+) [RHEA:12556]

Pathway: pentose phosphate pathway (carbohydrate degradation) in Idiomarina seosinensis.
